Organism: Roseovarius spongiae. Proteins placed by automatic annotation (unreviewed entries).

Sub-pathway: protein N(6)-(lipoyl)lysine from octanoyl-[acyl-carrier-protein]
Step 1 of 2: lipoyl(octanoyl) transferase (EC 2.3.1.181). Genes: lipB (D6850_12950, A0A3A8ASE2)
  octanoyl-[ACP] + L-lysyl-[protein] = N(6)-octanoyl-L-lysyl-[protein] + holo-[ACP] + H(+) [RHEA:17665]
Step 2 of 2: lipoyl synthase (EC 2.8.1.8). Genes: lipA (D6850_10710, A0A3A8AYF3)
  [[Fe-S] cluster scaffold protein carrying a second [4Fe-4S](2+) cluster] + N(6)-octanoyl-L-lysyl-[protein] + 2 oxidized [2Fe-2S]-[ferredoxin] + 2 S-adenosyl-L-methionine + 4 H(+) = [[Fe-S] cluster scaffold protein] + N(6)-[(R)-dihydrolipoyl]-L-lysyl-[protein] + 4 Fe(3+) + 2 hydrogen sulfide + 2 5'-deoxyadenosine + 2 L-methionine + 2 reduced [2Fe-2S]-[ferredoxin] [RHEA:16585]

Pathway: protein lipoylation via endogenous pathway (protein modification) in Roseovarius spongiae.
